Pathway: Spliceosome - Hylobates moloch (silvery gibbon)
KEGG pathway hmh03040
Organism: Hylobates moloch (silvery gibbon) (Eukaryotes > Animals > Mammals > Primates)
Projected from a reference pathway through KEGG orthologs, so not all of it need apply to this organism.
Class: Genetic Information Processing > Transcription

[Genes]
HSPA1B (116460285): heat shock 70 kDa protein 1B [K03283]
HSPA1A (116460286): heat shock 70 kDa protein 1A [K03283]
HSPA1L (116460287): heat shock 70 kDa protein 1-like [K03283]
HSPA6 (116473328): heat shock 70 kDa protein 6 [K03283]
HSPA8 (116477090): heat shock cognate 71 kDa protein [K03283]
SNW1 (116456298): SNW domain-containing protein 1 isoform X1 [K06063]
PPIE (116472997): peptidyl-prolyl cis-trans isomerase E isoform X1 [K09564; EC 5.2.1.8]
116463705: peptidyl-prolyl cis-trans isomerase H isoform X1 [K09567; EC 5.2.1.8]
116463733: peptidyl-prolyl cis-trans isomerase H isoform X1 [K09567; EC 5.2.1.8]
116811375: peptidyl-prolyl cis-trans isomerase H-like [K09567; EC 5.2.1.8]
PRPF19 (116468843): pre-mRNA-processing factor 19 [K10599; EC 2.3.2.27]
SNRPB (116461346): small nuclear ribonucleoprotein B and B' [K11086]
SNRPD1 (116468680): small nuclear ribonucleoprotein D1 [K11087]
116473061: small nuclear ribonucleoprotein D1 [K11087]
SNRPD3 (116459153): small nuclear ribonucleoprotein D3 [K11088]
116469603: small nuclear ribonucleoprotein D3 [K11088]
SNRPA (116480664): U1 small nuclear ribonucleoprotein A [K11091]
SNRPA1 (116481844): U2 small nuclear ribonucleoprotein A' [K11092]
SNRNP70 (116478199): U1 small nuclear ribonucleoprotein 70kDa [K11093]
SNRPB2 (116461027): U2 small nuclear ribonucleoprotein B'' [K11094]
116483400: U1 small nuclear ribonucleoprotein C [K11095]
116478740: small nuclear ribonucleoprotein D2 [K11096]
SNRPD2 (116483046): small nuclear ribonucleoprotein D2 [K11096]
SNRPE (116458013): small nuclear ribonucleoprotein E [K11097]
116459035: small nuclear ribonucleoprotein E [K11097]
116463087: small nuclear ribonucleoprotein E [K11097]
116463121: small nuclear ribonucleoprotein E [K11097]
116470401: small nuclear ribonucleoprotein E [K11097]
116481974: small nuclear ribonucleoprotein E [K11097]
SNRPF (116479119): small nuclear ribonucleoprotein F [K11098]
116462460: small nuclear ribonucleoprotein G [K11099]
116473099: small nuclear ribonucleoprotein G [K11099]
116476184: small nuclear ribonucleoprotein G [K11099]
116478563: small nuclear ribonucleoprotein G [K11099]
116481706: small nuclear ribonucleoprotein G [K11099]
116484307: small nuclear ribonucleoprotein G [K11099]
SNRPG (116484317): small nuclear ribonucleoprotein G [K11099]
116814349: small nuclear ribonucleoprotein G [K11099]
SART1 (116469028): U4\/U6.U5 tri-snRNP-associated protein 1 isoform X1 [K11984]
LSM2 (116460284): U6 snRNA-associated Sm-like protein LSm2 [K12621]
116470956: U6 snRNA-associated Sm-like protein LSm2 [K12621]
116458699: U6 snRNA-associated Sm-like protein LSm3 [K12622]
LSM3 (116466768): U6 snRNA-associated Sm-like protein LSm3 [K12622]
116809667: U6 snRNA-associated Sm-like protein LSm3 [K12622]
LSM4 (116478699): U6 snRNA-associated Sm-like protein LSm4 [K12623]
LSM5 (116812581): U6 snRNA-associated Sm-like protein LSm5 [K12624]
LSM6 (116464683): U6 snRNA-associated Sm-like protein LSm6 [K12625]
LSM7 (116484121): U6 snRNA-associated Sm-like protein LSm7 [K12626]
LSM8 (116814282): U6 snRNA-associated Sm-like protein LSm8 [K12627]
PRPF4 (116475562): U4/U6 small nuclear ribonucleoprotein PRP4 [K12662]
PPIL1 (116460480): peptidyl-prolyl cis-trans isomerase-like 1 [K12733; EC 5.2.1.8]
116461409: heterogeneous nuclear ribonucleoprotein A1/A3 [K12741]
HNRNPA3 (116464127): heterogeneous nuclear ribonucleoprotein A1/A3 [K12741]
116464299: heterogeneous nuclear ribonucleoprotein A1/A3 [K12741]
116464304: heterogeneous nuclear ribonucleoprotein A1/A3 [K12741]
116471058: heterogeneous nuclear ribonucleoprotein A1/A3 [K12741]
116475201: heterogeneous nuclear ribonucleoprotein A1/A3 [K12741]
HNRNPA1 (116480972): heterogeneous nuclear ribonucleoprotein A1/A3 [K12741]
116809638: heterogeneous nuclear ribonucleoprotein A1/A3 [K12741]
116814171: heterogeneous nuclear ribonucleoprotein A1/A3 [K12741]
DDX46 (116471519): probable ATP-dependent RNA helicase DDX46 isoform X1 [K12811; EC 5.6.2.7]
DDX39B (116460111): spliceosome RNA helicase DDX39B [K12812; EC 5.6.2.7]
DHX16 (116460078): pre-mRNA-splicing factor ATP-dependent RNA helicase DHX16 [K12813; EC 5.6.2.6]
DHX38 (116471457): pre-mRNA-splicing factor ATP-dependent RNA helicase PRP16 isoform X1 [K12815; EC 5.6.2.6]
CDC40 (116470861): pre-mRNA-processing factor 17 [K12816]
PRPF18 (116471877): pre-mRNA-splicing factor 18 [K12817]
116475370: ATP-dependent RNA helicase DHX8 [K12818; EC 5.6.2.6]
SLU7 (116471798): pre-mRNA-processing factor SLU7 [K12819]
DHX15 (116457113): ATP-dependent RNA helicase DHX15 [K12820; EC 5.6.2.6]
PRPF40B (116461911): pre-mRNA-processing factor 40 [K12821]
PRPF40A (116810792): pre-mRNA-processing factor 40 [K12821]
RBM25 (116456162): RNA-binding protein 25 [K12822]
DDX5 (116459285): probable ATP-dependent RNA helicase DDX5 isoform X1 [K12823; EC 5.6.2.7]
TCERG1 (116471671): transcription elongation regulator 1 [K12824]
SF3A1 (116458792): splicing factor 3A subunit 1 [K12825]
SF3A2 (116484125): splicing factor 3A subunit 2 [K12826]
SF3A3 (116472420): splicing factor 3A subunit 3 [K12827]
SF3B1 (116810501): splicing factor 3B subunit 1 [K12828]
SF3B2 (116469034): splicing factor 3B subunit 2 [K12829]
SF3B3 (116471482): splicing factor 3B subunit 3 [K12830]
SF3B4 (116469501): splicing factor 3B subunit 4 [K12831]
116463092: splicing factor 3B subunit 5 [K12832]
116463132: splicing factor 3B subunit 5 [K12832]
SF3B6 (116480401): pre-mRNA branch site protein p14 [K12833]
PHF5A (116458935): PHD finger-like domain-containing protein 5A [K12834]
DDX42 (116458735): ATP-dependent RNA helicase DDX42 isoform X1 [K12835; EC 5.6.2.7]
U2AF1L4 (116478919): splicing factor U2AF 35 kDa subunit [K12836]
U2AF1 (116482220): splicing factor U2AF 35 kDa subunit [K12836]
U2AF2 (116479239): splicing factor U2AF 65 kDa subunit [K12837]
PUF60 (116813676): poly(U)-binding-splicing factor PUF60 [K12838]
SMNDC1 (116483786): survival of motor neuron-related-splicing factor 30 [K12839]
RBM17 (116467222): splicing factor 45 [K12840]
CHERP (116478642): calcium homeostasis endoplasmic reticulum protein [K12841]
U2SURP (116462099): U2-associated protein SR140 [K12842]
PRPF3 (116467931): U4/U6 small nuclear ribonucleoprotein PRP3 [K12843]
PRPF31 (116479171): U4/U6 small nuclear ribonucleoprotein PRP31 [K12844]
SNU13 (116458943): U4/U6 small nuclear ribonucleoprotein SNU13 [K12845]
SNRNP27 (116483776): U4/U6.U5 tri-snRNP-associated protein 3 [K12846]
USP39 (116483914): U4/U6.U5 tri-snRNP-associated protein 2 [K12847]
ZMAT2 (116471605): U4/U6.U5 tri-snRNP component SNU23 [K12848]
PRPF38A (116457999): pre-mRNA-splicing factor 38A [K12849]
PRPF38B (116469681): pre-mRNA-splicing factor 38B [K12850]
EFTUD2 (116474953): 116 kDa U5 small nuclear ribonucleoprotein component [K12852]
SNRNP200 (116483513): U5 small nuclear ribonucleoprotein 200 kDa helicase [K12854; EC 5.6.2.6]
PRPF6 (116461309): pre-mRNA-processing factor 6 [K12855]
SNRNP40 (116472852): Prp8 binding protein [K12857]
DDX23 (116462037): probable ATP-dependent RNA helicase DDX23 [K12858; EC 5.6.2.7]
TXNL4A (116468444): U5 snRNP protein, DIM1 family [K12859]
CDC5L (116459734): cell division cycle 5-like protein [K12860]
BCAS2 (116469572): pre-mRNA-splicing factor SPF27 [K12861]
PLRG1 (116465453): pleiotropic regulator 1 [K12862]
CWC15 (116476831): protein CWC15 [K12863]
CTNNBL1 (116460912): beta-catenin-like protein 1 [K12864]
PQBP1 (116811669): polyglutamine-binding protein 1 [K12865]
WBP11 (116472721): WW domain-binding protein 11 isoform X1 [K12866]
XAB2 (116478356): pre-mRNA-splicing factor SYF1 [K12867]
SYF2 (116813089): pre-mRNA-splicing factor SYF2 [K12868]
CRNKL1 (116461049): crooked neck [K12869]
ISY1 (116466793): pre-mRNA-splicing factor ISY1 [K12870]
CCDC12 (116473539): coiled-coil domain-containing protein 12 [K12871]
RBM22 (116471722): pre-mRNA-splicing factor RBM22/SLT11 [K12872]
BUD31 (116810901): bud site selection protein 31 [K12873]
AQR (116482482): intron-binding protein aquarius [K12874]
ACIN1 (116484909): apoptotic chromatin condensation inducer in the nucleus [K12875]
RBM8A (116468030): RNA-binding protein 8A [K12876]
MAGOH (116457920): protein mago nashi [K12877]
116458241: protein mago nashi [K12877]
116462598: protein mago nashi [K12877]
MAGOHB (116472674): protein mago nashi [K12877]
THOC1 (116468685): THO complex subunit 1 [K12878]
THOC2 (116812018): THO complex subunit 2 [K12879]
THOC3 (116471878): THO complex subunit 3 [K12880]
ALYREF (116482950): THO complex subunit 4 [K12881]
NCBP1 (116475302): nuclear cap-binding protein subunit 1 [K12882]
NCBP2 (116480003): nuclear cap-binding protein subunit 2 [K12883]
NCBP2L (116811368): nuclear cap-binding protein subunit 2 [K12883]
HNRNPC (116485133): heterogeneous nuclear ribonucleoprotein C1/C2 [K12884]
HNRNPCL1 (116813904): heterogeneous nuclear ribonucleoprotein C1/C2 [K12884]
RBMXL1 (116469805): heterogeneous nuclear ribonucleoprotein G [K12885]
RBMX (116812086): heterogeneous nuclear ribonucleoprotein G [K12885]
HNRNPK (116475197): heterogeneous nuclear ribonucleoprotein K [K12886]
HNRNPM (116478386): heterogeneous nuclear ribonucleoprotein M [K12887]
HNRNPU (116457766): heterogeneous nuclear ribonucleoprotein U [K12888]
SRSF1 (116474394): serine/arginine-rich splicing factor 1 [K12890]
116476833: serine/arginine-rich splicing factor 2/8 [K12891]
116477406: serine/arginine-rich splicing factor 2/8 [K12891]
SRSF2 (116483110): serine/arginine-rich splicing factor 2/8 [K12891]
SRSF3 (116460474): serine/arginine-rich splicing factor 3 [K12892]
SRSF5 (116456242): serine/arginine-rich splicing factor 4/5/6 [K12893]
SRSF6 (116460915): serine/arginine-rich splicing factor 4/5/6 [K12893]
SRSF4 (116813190): serine/arginine-rich splicing factor 4/5/6 [K12893]
SRSF7 (116484174): serine/arginine-rich splicing factor 7 [K12896]
TRA2B (116479933): transformer-2 protein homolog beta isoform X1 [K12897]
TRA2A (116813066): transformer-2 protein homolog alpha [K12897]
SRSF10 (116461194): serine/arginine-rich splicing factor 10 isoform X6 [K12900]
116466600: LOW QUALITY PROTEIN: serine/arginine-rich splicing factor 10-like [K12900]
EIF4A3 (116484251): eukaryotic initiation factor 4A-III [K13025; EC 5.6.2.7]
SF1 (116468967): splicing factor 1 [K13095]
FUS (116471191): RNA-binding protein FUS [K13098]
GPKOW (116811681): G patch domain and KOW motifs-containing protein [K13101]
BUD13 (116476971): pre-mRNA-splicing factor CWC26 [K13106]
RBMX2 (116469536): RNA-binding motif protein, X-linked 2 [K13107]
116470392: RNA-binding motif protein, X-linked 2 [K13107]
SNIP1 (116472960): smad nuclear-interacting protein 1 [K13108]
THOC5 (116458247): THO complex subunit 5 [K13174]
THOC6 (116462238): THO complex subunit 6 [K13175]
THOC7 (116466622): THO complex subunit 7 [K13176]
116456471: U1 spliceosomal RNA [K14276]
116457171: U1 spliceosomal RNA [K14276]
116458180: U1 spliceosomal RNA [K14276]
116458182: U1 spliceosomal RNA [K14276]
116460557: U1 spliceosomal RNA [K14276]
116461574: U1 spliceosomal RNA [K14276]
116462182: U1 spliceosomal RNA [K14276]
116463112: U1 spliceosomal RNA [K14276]
116464082: U1 spliceosomal RNA [K14276]
116467734: U1 spliceosomal RNA [K14276]
116467735: U1 spliceosomal RNA [K14276]
116467738: U1 spliceosomal RNA [K14276]
116470061: U1 spliceosomal RNA [K14276]
116470071: U1 spliceosomal RNA [K14276]
116470082: U1 spliceosomal RNA [K14276]
116476029: U1 spliceosomal RNA [K14276]
116477747: U1 spliceosomal RNA [K14276]
116477856: U1 spliceosomal RNA [K14276]
116809946: U1 spliceosomal RNA [K14276]
116812391: U1 spliceosomal RNA [K14276]
116812395: U1 spliceosomal RNA [K14276]
116456497: U2 spliceosomal RNA [K14277]
116456498: U2 spliceosomal RNA [K14277]
116456499: U2 spliceosomal RNA [K14277]
116458184: U2 spliceosomal RNA [K14277]
116458189: U2 spliceosomal RNA [K14277]
116459516: U2 spliceosomal RNA [K14277]
116459527: U2 spliceosomal RNA [K14277]
116460559: U2 spliceosomal RNA [K14277]
116461579: U2 spliceosomal RNA [K14277]
116461580: U2 spliceosomal RNA [K14277]
116463079: U2 spliceosomal RNA [K14277]
116465433: U2 spliceosomal RNA [K14277]
116466237: U2 spliceosomal RNA [K14277]
116466238: U2 spliceosomal RNA [K14277]
116466239: U2 spliceosomal RNA [K14277]
116466245: U2 spliceosomal RNA [K14277]
116467739: U2 spliceosomal RNA [K14277]
116467740: U2 spliceosomal RNA [K14277]
116467746: U2 spliceosomal RNA [K14277]
116467751: U2 spliceosomal RNA [K14277]
116470129: U2 spliceosomal RNA [K14277]
116470130: U2 spliceosomal RNA [K14277]
116470131: U2 spliceosomal RNA [K14277]
116472131: U2 spliceosomal RNA [K14277]
116472132: U2 spliceosomal RNA [K14277]
116476064: U2 spliceosomal RNA [K14277]
116476074: U2 spliceosomal RNA [K14277]
116476075: U2 spliceosomal RNA [K14277]
116476076: U2 spliceosomal RNA [K14277]
116476077: U2 spliceosomal RNA [K14277]
116476078: U2 spliceosomal RNA [K14277]
116476079: U2 spliceosomal RNA [K14277]
116476088: U2 spliceosomal RNA [K14277]
116476090: U2 spliceosomal RNA [K14277]
116477907: U2 spliceosomal RNA [K14277]
116477913: U2 spliceosomal RNA [K14277]
116477918: U2 spliceosomal RNA [K14277]
116477919: U2 spliceosomal RNA [K14277]
116477982: U2 spliceosomal RNA [K14277]
116481378: U2 spliceosomal RNA [K14277]
116482776: U2 spliceosomal RNA [K14277]
116482787: U2 spliceosomal RNA [K14277]
116484413: U2 spliceosomal RNA [K14277]
116809999: U2 spliceosomal RNA [K14277]
116810002: U2 spliceosomal RNA [K14277]
116810007: U2 spliceosomal RNA [K14277]
116810011: U2 spliceosomal RNA [K14277]
116812397: U2 spliceosomal RNA [K14277]
116812398: U2 spliceosomal RNA [K14277]
116812401: U2 spliceosomal RNA [K14277]
116814050: U2 spliceosomal RNA [K14277]
116814051: U2 spliceosomal RNA [K14277]
116456513: U4 spliceosomal RNA [K14278]
116457182: U4 spliceosomal RNA [K14278]
116467764: U4 spliceosomal RNA [K14278]
116469932: U4 spliceosomal RNA [K14278]
116469933: U4 spliceosomal RNA [K14278]
116469934: U4 spliceosomal RNA [K14278]
116474079: U4 spliceosomal RNA [K14278]
116477037: U4 spliceosomal RNA [K14278]
116477610: U4 spliceosomal RNA [K14278]
116477613: U4 spliceosomal RNA [K14278]
116478028: U4 spliceosomal RNA [K14278]
116479840: U4 spliceosomal RNA [K14278]
116479841: U4 spliceosomal RNA [K14278]
116479843: U4 spliceosomal RNA [K14278]
116481383: U4 spliceosomal RNA [K14278]
116482844: U4 spliceosomal RNA [K14278]
116484422: U4 spliceosomal RNA [K14278]
116484423: U4 spliceosomal RNA [K14278]
116484426: U4 spliceosomal RNA [K14278]
116809748: U4 spliceosomal RNA [K14278]
116809749: U4 spliceosomal RNA [K14278]
116809750: U4 spliceosomal RNA [K14278]
116458199: U5 spliceosomal RNA [K14279]
116462188: U5 spliceosomal RNA [K14279]
116462189: U5 spliceosomal RNA [K14279]
116467605: U5 spliceosomal RNA [K14279]
116467606: U5 spliceosomal RNA [K14279]
116469939: U5 spliceosomal RNA [K14279]
116469940: U5 spliceosomal RNA [K14279]
116472153: U5 spliceosomal RNA [K14279]
116474084: U5 spliceosomal RNA [K14279]
116474085: U5 spliceosomal RNA [K14279]
116474086: U5 spliceosomal RNA [K14279]
116474087: U5 spliceosomal RNA [K14279]
116474088: U5 spliceosomal RNA [K14279]
116474089: U5 spliceosomal RNA [K14279]
116474090: U5 spliceosomal RNA [K14279]
116477063: U5 spliceosomal RNA [K14279]
116477619: U5 spliceosomal RNA [K14279]
116479846: U5 spliceosomal RNA [K14279]
116481387: U5 spliceosomal RNA [K14279]
116481388: U5 spliceosomal RNA [K14279]
116482848: U5 spliceosomal RNA [K14279]
116482849: U5 spliceosomal RNA [K14279]
116812422: U5 spliceosomal RNA [K14279]
116814068: U5 spliceosomal RNA [K14279]
116814069: U5 spliceosomal RNA [K14279]
116456386: U6 spliceosomal RNA [K14280]
116458128: U6 spliceosomal RNA [K14280]
116458201: U6 spliceosomal RNA [K14280]
116458203: U6 spliceosomal RNA [K14280]
116459565: U6 spliceosomal RNA [K14280]
116460578: U6 spliceosomal RNA [K14280]
116461591: U6 spliceosomal RNA [K14280]
116462190: U6 spliceosomal RNA [K14280]
116462191: U6 spliceosomal RNA [K14280]
116462795: U6 spliceosomal RNA [K14280]
116463055: U6 spliceosomal RNA [K14280]
116464660: U6 spliceosomal RNA [K14280]
116465836: U6 spliceosomal RNA [K14280]
116465902: U6 spliceosomal RNA [K14280]
116466097: U6 spliceosomal RNA [K14280]
116466115: U6 spliceosomal RNA [K14280]
116466118: U6 spliceosomal RNA [K14280]
116466264: U6 spliceosomal RNA [K14280]
116467608: U6 spliceosomal RNA [K14280]
116467614: U6 spliceosomal RNA [K14280]
116467621: U6 spliceosomal RNA [K14280]
116469944: U6 spliceosomal RNA [K14280]
116469947: U6 spliceosomal RNA [K14280]
116469952: U6 spliceosomal RNA [K14280]
116469957: U6 spliceosomal RNA [K14280]
116469973: U6 spliceosomal RNA [K14280]
116469997: U6 spliceosomal RNA [K14280]
116471983: U6 spliceosomal RNA [K14280]
116471984: U6 spliceosomal RNA [K14280]
116473913: U6 spliceosomal RNA [K14280]
116475958: U6 spliceosomal RNA [K14280]
116475972: U6 spliceosomal RNA [K14280]
116475984: U6 spliceosomal RNA [K14280]
116476001: U6 spliceosomal RNA [K14280]
116477069: U6 spliceosomal RNA [K14280]
116477096: U6 spliceosomal RNA [K14280]
116477452: U6 spliceosomal RNA [K14280]
116477623: U6 spliceosomal RNA [K14280]
116477627: U6 spliceosomal RNA [K14280]
116477630: U6 spliceosomal RNA [K14280]
116479736: U6 spliceosomal RNA [K14280]
116479847: U6 spliceosomal RNA [K14280]
116481389: U6 spliceosomal RNA [K14280]
116481391: U6 spliceosomal RNA [K14280]
116482683: U6 spliceosomal RNA [K14280]
116484324: U6 spliceosomal RNA [K14280]
116484430: U6 spliceosomal RNA [K14280]
116809756: U6 spliceosomal RNA [K14280]
116809771: U6 spliceosomal RNA [K14280]
116809778: U6 spliceosomal RNA [K14280]
116809789: U6 spliceosomal RNA [K14280]
116809796: U6 spliceosomal RNA [K14280]
116809806: U6 spliceosomal RNA [K14280]
116812297: U6 spliceosomal RNA [K14280]
116812425: U6 spliceosomal RNA [K14280]
116812428: U6 spliceosomal RNA [K14280]
116812429: U6 spliceosomal RNA [K14280]
116814076: U6 spliceosomal RNA [K14280]
CASC3 (116474775): protein CASC3 [K14323]
SRSF9 (116477823): serine/arginine-rich splicing factor 9 [K21123]
CWC25 (116474733): pre-mRNA-splicing factor CWC25 [K28450]
YJU2 (116483546): splicing factor YJU2 [K28527]
